Subunit: GNAI1
Organism: Homo sapiens

Predicted complexes listed under this subunit:
1. GNAT3, RGS14, GNAI1 [hu.MAP]
2. RGS12, GNG11, GNAI1 [hu.MAP]
3. RGS12, RGS14, GNAI1 [hu.MAP]
4. RGS14, GNAQ, GNAI1 [hu.MAP3]
5. GNAT3, RGS12, RGS14, GNG11, GNAI1 [hu.MAP2]
6. GNAT3, RGS12, RGS14, GNAI1 [hu.MAP, hu.MAP2]
7. RGS16, GNAO1, GNAI1, GPSM2, INSC, RASD1 [Compleat, NetworkBlast]
8. MED19, GNAO1, GNAI1, GPSM2, ANAPC2, RASD1 [Compleat, NetworkBlast]
9. GNAO1, COX7A2, CRHR1, GNAI1, GPSM2, RASD1 [Compleat, NetworkBlast]
10. RGS16, GNAO1, GNAI1, GPSM2, HAUS6, NEDD1, KLHL3, RASD1 [Compleat, NetworkBlast]
11. PALM, FLOT1, FYN, YES1, LYN, GNA11, NF2, GNAQ, S100A10, GNAI1, AHNAK, DSG2, FLOT2, CCNY, GPRC5A, GNG12, CSNK1G3 [hu.MAP3]